Organism: Arabidopsis thaliana
Source: MapMan bin assignment (PLAZA 5.0)

Genes assigned to this bin (3):
- ASN1 (glutamine-dependent asparagine synthase 1)
- ASN2 (asparagine synthetase 2)
- ASN3 (asparagine synthetase 3)

MapMan bin: Amino acid metabolism > biosynthesis > aspartate family > asparagine > glutamine-dependent asparagine synthetase
Identifier: 4.1.2.1.1
Parent bin: Amino acid metabolism > biosynthesis > aspartate family > asparagine
